L-proline biosynthesis in Sulfitobacter sabulilitoris

Class: Amino-acid biosynthesis. Proteins placed by automatic annotation (unreviewed entries).

Sub-pathway: L-glutamate 5-semialdehyde from L-glutamate
Step 1 of 2: glutamate 5-kinase (EC 2.7.2.11). Genes: proB (FDT80_03405, A0A5S3PJQ9)
  L-glutamate + ATP = L-glutamyl 5-phosphate + ADP [RHEA:14877]
Step 2 of 2: glutamate-5-semialdehyde dehydrogenase (EC 1.2.1.41). Genes: proA (FDT80_03400, A0A5S3PJX6)
  L-glutamate 5-semialdehyde + phosphate + NADP(+) = L-glutamyl 5-phosphate + NADPH + H(+) [RHEA:19541]

Sub-pathway: L-proline from L-glutamate 5-semialdehyde
Step 1 of 1: pyrroline-5-carboxylate reductase (EC 1.5.1.2). Genes: proC (FDT80_07685, A0A5S3QE36)
  L-proline + NAD(+) = (S)-1-pyrroline-5-carboxylate + NADH + 2 H(+) [RHEA:14105]
  L-proline + NADP(+) = (S)-1-pyrroline-5-carboxylate + NADPH + 2 H(+) [RHEA:14109]
